MapMan bin: Cell cycle organisation > organelle division > plastid division > peptidoglycan system > UDP-N-acetylmuramic acid pentapeptide formation > enzyme MurE
Species: Miscanthus sinensis
Database: MapMan bin assignment (PLAZA 5.0)
Identifier: 13.6.1.8.2.3
Parent bin: Cell cycle organisation > organelle division > plastid division > peptidoglycan system > UDP-N-acetylmuramic acid pentapeptide formation

Genes assigned to this bin (2):
- Misin02G278200
- Misin01G288600
